One subsystem of AGORA2 Succinatimonas hippei YIT 12066, a genome-scale metabolic model of Succinatimonas hippei YIT 12066, version 2.01: 5 reactions and 7 genes.

- 5-amino-1-(5-phospho-D-ribosyl)imidazole-4-carboxylate + proton → 5-amino-1-(5-phospho-D-ribosyl)imidazole + Carbon dioxide in the cytosol. 5aizc decarboxylase (EC 4.1.1.21), encoded by 762983.3.peg.97.
- Adenosine + Water → Adenine + D-ribose in the cytosol. adenosine hydrolase (EC 3.2.2.8), encoded by 762983.3.peg.1422 or 762983.3.peg.187.
- Water + IMP → Inosine + hydrogenphosphate in the cytosol. 5-Nucleotidase (IMP) (EC 3.1.3.5, 3.1.3.99), encoded by 762983.3.peg.400.
- 5-Phospho-alpha-D-ribose 1-diphosphate + Xanthine → Diphosphate + Xanthosine 5-phosphate in the cytosol. xanthine phosphoribosyltransferase (EC 2.4.2.22, 2.4.2.8), encoded by 762983.3.343.peg.
- Diphosphate + Xanthosine 5-phosphate ⇌ 5-Phospho-alpha-D-ribose 1-diphosphate + Xanthine in the cytosol. Xanthine phosphoribosyltransferase, reversible (EC 2.4.2.22, 2.4.2.8), encoded by 762983.3.peg.1895 or 762983.3.peg.343.

Genes: 762983.3.peg.97, 762983.3.peg.1422, 762983.3.peg.187, 762983.3.peg.400, 762983.3.343.peg, 762983.3.peg.1895, 762983.3.peg.343

Subsystem: Purine catabolism